Nitrogen metabolism - Bacteroides parvus
KEGG pathway bhum00910
Organism: Bacteroides parvus (Prokaryotes > Bacteria > Bacteroidota > Bacteroides)
Projected from a reference pathway through KEGG orthologs, so not all of it need apply to this organism.
Class: Metabolism > Energy metabolism

The biological process of the nitrogen cycle is a complex interplay among different microorganisms catalyzing different reactions, where nitrogen is found in various oxidation states ranging from +5 in nitrate to -3 in ammonia. The core nitrogen cycle involves four reduction pathways and two oxidation pathways. Nitrogen fixation is the process of reducing atmospheric molecular nitrogen to ammonia, a biologically useful reduced form incorporated into amino acids and other vital compounds. The ability of fixing atmospheric nitrogen by the nitrogenase enzyme complex is present in restricted prokaryotes (diazotrophs). The other reduction pathways are assimilatory nitrate reduction and dissimilatory nitrate reduction both for conversion to ammonia, and denitrification. Denitrification is a respiration in which nitrate or nitrite is reduced as a terminal electron acceptor under low oxygen or anoxic conditions, producing gaseous nitrogen compounds (N2, NO and N2O) to the atmosphere. The two oxidation pathways are nitrification and anaerobic ammonium oxidation (anammox). Nitrification is the oxidation of ammonia (NH3) with oxygen into nitrite followed by the oxidation of nitrite into nitrate. The first step is performed by ammonia-oxidizing microorganisms (e.g., Nitrosomonas and Nitrosococcus) and the second step by nitrite-oxidizing microorganisms (e.g., Nitrobacter). Anammox is a biochemical process of oxidizing ammonium (NH4+) into dinitrogen gas (N2) using nitrite as an electron acceptor. It occurs in the anammoxosome, a membrane bound compartment inside the cytoplasm, of anammox bacteria (e.g., Planctomycetes).

Reactions:
  Ammonia => L-Glutamine. ATP + L-Glutamate + Ammonia <=> ADP + Orthophosphate + L-Glutamine (R00253, EC 6.3.1.2). Catalysed by glutamine synthetase: JXR92_013960, JXR92_015255, JXR92_016535.
  L-Glutamate <=> Ammonia. L-Glutamate + NADP+ + H2O <=> 2-Oxoglutarate + Ammonia + NADPH + H+ (R00248, EC 1.4.1.13, 1.4.1.4). Catalysed by glutamate dehydrogenase (NADP+): JXR92_016705, gdhA (JXR92_016855); glutamate synthase (NADPH) large chain: gltB (JXR92_013810); glutamate synthase (NADPH) small chain: JXR92_007965, JXR92_013815.
  L-Glutamine => L-Glutamate. 2 L-Glutamate + NADP+ <=> L-Glutamine + 2-Oxoglutarate + NADPH + H+ (R00114, EC 1.4.1.13). Catalysed by glutamate synthase (NADPH) large chain: gltB; glutamate synthase (NADPH) small chain: JXR92_007965, JXR92_013815.
  CO2 => HCO3-. HCO3- + H+ <=> CO2 + H2O (R10092, EC 4.2.1.1). Catalysed by carbonic anhydrase: JXR92_006545.
  Hydroxylamine => Ammonia. Ammonia + NAD+ + H2O <=> Hydroxylamine + NADH + H+ (R00143, EC 1.7.99.1). Catalysed by hydroxylamine reductase: hcp (JXR92_015090).

Compounds on the reference map, across all species:
Oxygen; CO2; Ammonia; L-Glutamate; Formate; L-Glutamine; Nitrite; Carbamoyl phosphate; Hydroxylamine; Nitrate; HCO3-; Formamide; Nitric oxide; Nitrogen; Nitrile; Nitrous oxide; Cyanate; Carbamate; Hydrazine; Nitroalkane

Related pathways:
  Arginine biosynthesis; Alanine, aspartate and glutamate metabolism; Cyanoamino acid metabolism; Glyoxylate and dicarboxylate metabolism; Methane metabolism; Other carbon fixation pathways
